UDP-alpha-D-glucuronate biosynthesis in Cyphellophora attinorum

Class: Nucleotide-sugar biosynthesis. Proteins placed by automatic annotation (unreviewed entries).

Sub-pathway: UDP-alpha-D-glucuronate from UDP-alpha-D-glucose
Step 1 of 1: UDP-glucose 6-dehydrogenase (EC 1.1.1.22). Genes: AB675_9437 (A0A0N1H2N9)
  UDP-alpha-D-glucose + 2 NAD(+) + H2O = UDP-alpha-D-glucuronate + 2 NADH + 3 H(+) [RHEA:23596]
